# Cyanoamino acid metabolism - Phytohabitans suffuscus
KEGG pathway psuu00460
Organism: Phytohabitans suffuscus (Prokaryotes > Bacteria > Actinomycetota > Phytohabitans)
Projected from a reference pathway through KEGG orthologs, so not all of it need apply to this organism.
Class: Metabolism > Metabolism of other amino acids

[Reactions]
Formamide => Ammonia. Formamide + H2O <=> Formate + Ammonia (R00524, EC 3.5.1.49). Catalysed by formamidase: Psuf_054500.
L-Asparagine => L-Aspartate. L-Asparagine + H2O <=> L-Aspartate + Ammonia (R00485, EC 3.5.1.1). Catalysed by L-asparaginase: Psuf_008500, Psuf_068080, ansB (Psuf_074140).
3-Cyano-L-alanine => gamma-Glutamyl-beta-cyanoalanine. 3-Cyano-L-alanine + L-Glutamate <=> gamma-Glutamyl-beta-cyanoalanine + H2O (R03970, EC 2.3.2.2). Catalysed by gamma-glutamyltranspeptidase / glutathione hydrolase: Psuf_004150, Psuf_029800, Psuf_039860, ggt (Psuf_065200).
3-Aminopropiononitrile => gamma-Glutamyl-beta-aminopropiononitrile. 3-Aminopropiononitrile + L-Glutamate <=> gamma-Glutamyl-beta-aminopropiononitrile + H2O (R03971, EC 2.3.2.2). Catalysed by gamma-glutamyltranspeptidase / glutathione hydrolase: Psuf_004150, Psuf_029800, Psuf_039860, ggt.
Dhurrin => (S)-4-Hydroxymandelonitrile. Dhurrin + H2O <=> (S)-4-Hydroxymandelonitrile + beta-D-Glucose (R10035, EC 3.2.1.21). Catalysed by beta-glucosidase: Psuf_017290, Psuf_017300, Psuf_053520, Psuf_057620, Psuf_060620, Psuf_084600, Psuf_084900, Psuf_086010, Psuf_086020; beta-glucosidase: Psuf_006010, Psuf_014410, Psuf_027870, Psuf_052680, Psuf_075630, Psuf_086920.
Glycine <=> L-Serine. 5,10-Methylenetetrahydrofolate + Glycine + H2O <=> Tetrahydrofolate + L-Serine (R00945, EC 2.1.2.1). Catalysed by glycine hydroxymethyltransferase: glyA_1 (Psuf_019700), glyA_2 (Psuf_047900).
Prunasin => Mandelonitrile. Prunasin + H2O <=> Mandelonitrile + D-Glucose (R02558, EC 3.2.1.21). Catalysed by beta-glucosidase: Psuf_017290, Psuf_017300, Psuf_053520, Psuf_057620, Psuf_060620, Psuf_084600, Psuf_084900, Psuf_086010, Psuf_086020; beta-glucosidase: Psuf_006010, Psuf_014410, Psuf_027870, Psuf_052680, Psuf_075630, Psuf_086920.
Amygdalin => Prunasin. Prunasin + D-Glucose <=> Amygdalin + H2O (R02985, EC 3.2.1.21). Catalysed by beta-glucosidase: Psuf_017290, Psuf_017300, Psuf_053520, Psuf_057620, Psuf_060620, Psuf_084600, Psuf_084900, Psuf_086010, Psuf_086020; beta-glucosidase: Psuf_006010, Psuf_014410, Psuf_027870, Psuf_052680, Psuf_075630, Psuf_086920.
Lotaustralin => (2R)-2-Hydroxy-2-methylbutanenitrile. Lotaustralin + H2O <=> (2R)-2-Hydroxy-2-methylbutanenitrile + beta-D-Glucose (R10039, EC 3.2.1.21). Catalysed by beta-glucosidase: Psuf_017290, Psuf_017300, Psuf_053520, Psuf_057620, Psuf_060620, Psuf_084600, Psuf_084900, Psuf_086010, Psuf_086020; beta-glucosidase: Psuf_006010, Psuf_014410, Psuf_027870, Psuf_052680, Psuf_075630, Psuf_086920.
Linamarin => Acetone cyanohydrin. Linamarin + H2O <=> Acetone cyanohydrin + beta-D-Glucose (R10040, EC 3.2.1.21). Catalysed by beta-glucosidase: Psuf_017290, Psuf_017300, Psuf_053520, Psuf_057620, Psuf_060620, Psuf_084600, Psuf_084900, Psuf_086010, Psuf_086020; beta-glucosidase: Psuf_006010, Psuf_014410, Psuf_027870, Psuf_052680, Psuf_075630, Psuf_086920.

[Compounds on the reference map, across all species]
Ammonia; Glycine; L-Aspartate; L-Serine; L-Phenylalanine; L-Tyrosine; L-Cysteine; L-Asparagine; L-Valine; Glutamate; L-Isoleucine; Formamide; Mandelonitrile; Prunasin; Hydrogen cyanide; Alanine; Linamarin; 3-Cyano-L-alanine; Acetone cyanohydrin; N-Hydroxy-L-tyrosine; (E)-2-Methylpropanal oxime; (S)-4-Hydroxymandelonitrile; (E)-4-Hydroxyphenylacetaldoxime; Dhurrin; 3-Aminopropiononitrile; gamma-Glutamyl-beta-cyanoalanine; alpha-Aminopropiononitrile; gamma-Amino-gamma-cyanobutanoate; gamma-Glutamyl-beta-aminopropiononitrile; Amygdalin; Lotaustralin; N,N-Dihydroxy-L-tyrosine; Phenylacetonitrile; (Z)-Phenylacetaldehyde oxime; (2R)-2-Hydroxy-2-methylbutanenitrile; (E)-2-Methylbutanal oxime; N-Hydroxy-L-phenylalanine; (E)-Phenylacetaldoxime; N,N-Dihydroxy-L-phenylalanine; N-Hydroxy-L-isoleucine; N,N-Dihydroxy-L-isoleucine; (Z)-2-Methylbutanal oxime; N-Hydroxy-L-valine; N,N-Dihydroxy-L-valine; (Z)-2-Methylpropanal oxime

[Related pathways]
Alanine, aspartate and glutamate metabolism; Glycine, serine and threonine metabolism; Cysteine and methionine metabolism; Valine, leucine and isoleucine biosynthesis; Tyrosine metabolism; Phenylalanine metabolism; beta-Alanine metabolism; Selenocompound metabolism; D-Amino acid metabolism; Glutathione metabolism; Nitrogen metabolism
